MapMan bin: Vesicle trafficking > post-Golgi trafficking > vesicle tethering > RAB5-RAB7-dependent pathway > RAB5 canonical effector (EREX)
Species: Zea mays
Database: MapMan bin assignment (PLAZA 5.0)
Identifier: 22.3.4.5.3
Parent bin: Vesicle trafficking > post-Golgi trafficking > vesicle tethering > RAB5-RAB7-dependent pathway

Genes assigned to this bin (1):
- LOC100383433 (Phox (PX) domain-containing protein)
